Organism: Olea europaea
Source: MapMan bin assignment (PLAZA 5.0)

Genes assigned to this bin (17):
Oeu021708.1 Oeu021709.1 Oeu045237.1 Oeu040290.1 Oeu024076.1 Oeu041014.1 Oeu053988.1 Oeu033244.1 Oeu040289.1 Oeu038387.1 Oeu024074.1 Oeu058531.1 Oeu045264.1 Oeu002329.1 Oeu022479.1 Oeu040207.1 Oeu035479.1

MapMan bin: Solute transport > channels > MIP family > tonoplast intrinsic protein (TIP)
Identifier: 24.3.1.3
Parent bin: Solute transport > channels > MIP family
